MapMan bin: Coenzyme metabolism > tetrapyrrol biosynthesis > uroporphyrinogen III formation > porphobilinogen deaminase
Species: Chara braunii
Database: MapMan bin assignment (PLAZA 5.0)
Identifier: 7.12.2.2
Parent bin: Coenzyme metabolism > tetrapyrrol biosynthesis > uroporphyrinogen III formation

Genes assigned to this bin (1):
- CBR_g48425
